Organism: Lotus japonicus
Source: PlantRegMap
Method: promoter motif matches that lie in conserved elements or pass the FunTFBS conservation filter

Targets with a functional binding site (FunTFBS) (19):
Lj0g3v0198899, Lj0g3v0274249, Lj0g3v0274259, Lj0g3v0347029, Lj0g3v0363229, Lj2g3v1199990, Lj2g3v1438430, Lj2g3v1438500, Lj2g3v2902430, Lj2g3v2902450, Lj3g3v2199250, Lj4g3v0119830, Lj4g3v3002420, Lj5g3v0089470, Lj5g3v0089480, Lj5g3v0540000, Lj5g3v1699240, Lj5g3v2099620, Lj6g3v1008020

Targets with a motif in a conserved element (148):
Lj0g3v0013849, Lj0g3v0055019, Lj0g3v0092649, Lj0g3v0096039, Lj0g3v0100899, Lj0g3v0108479, Lj0g3v0110339, Lj0g3v0130519, Lj0g3v0132189, Lj0g3v0146969, Lj0g3v0160269, Lj0g3v0194079, Lj0g3v0194089, Lj0g3v0258079, Lj0g3v0284329, Lj0g3v0289469, Lj0g3v0290929, Lj0g3v0291939, Lj0g3v0292249, Lj0g3v0292519, Lj0g3v0293639, Lj0g3v0295519, Lj0g3v0295819, Lj0g3v0296339, Lj0g3v0296839,
Lj0g3v0297429, Lj0g3v0298599, Lj0g3v0298999, Lj0g3v0299109, Lj0g3v0299979, Lj0g3v0300409, Lj0g3v0302909, Lj0g3v0303469, Lj0g3v0305219, Lj0g3v0305629, Lj0g3v0306099, Lj0g3v0307799, Lj0g3v0309629, Lj0g3v0310899, Lj0g3v0312059, Lj0g3v0313219, Lj0g3v0314729, Lj0g3v0315389, Lj0g3v0315709, Lj0g3v0316269, Lj0g3v0316779, Lj0g3v0319439, Lj0g3v0321829, Lj0g3v0322339, Lj0g3v0323069,
Lj0g3v0323409, Lj0g3v0325219, Lj0g3v0331239, Lj0g3v0331249, Lj0g3v0331769, Lj0g3v0332169, Lj0g3v0332599, Lj0g3v0333979, Lj0g3v0334259, Lj0g3v0335799, Lj0g3v0336799, Lj0g3v0337159, Lj0g3v0337339, Lj0g3v0337399, Lj0g3v0337409, Lj0g3v0338529, Lj0g3v0342529, Lj0g3v0343049, Lj0g3v0345489, Lj0g3v0347989, Lj0g3v0348189, Lj0g3v0348199, Lj0g3v0348769, Lj0g3v0348779, Lj0g3v0349729,
Lj0g3v0350079, Lj0g3v0350599, Lj0g3v0351169, Lj0g3v0352099, Lj0g3v0353169, Lj0g3v0353889, Lj0g3v0354419, Lj0g3v0356839, Lj0g3v0356859, Lj0g3v0356869, Lj0g3v0357619, Lj0g3v0357749, Lj0g3v0358539, Lj0g3v0359599, Lj0g3v0359669, Lj0g3v0360329, Lj0g3v0361069, Lj0g3v0362099, Lj0g3v0364309, Lj1g3v0129640, Lj1g3v1180830, Lj1g3v3102630, Lj1g3v3690180, Lj1g3v3716300, Lj1g3v3858540,
Lj1g3v3870700, Lj1g3v3902790, Lj1g3v3902800, Lj1g3v3902810, Lj1g3v3902830, Lj1g3v4830210, Lj1g3v4831840, Lj1g3v4875730, Lj2g3v0533670, Lj2g3v0742020, Lj2g3v1425530, Lj2g3v1425540, Lj2g3v1510620, Lj2g3v2125530, Lj2g3v2843060, Lj3g3v0427320, Lj3g3v0966670, Lj3g3v0966680, Lj3g3v1128960, Lj3g3v1262270, Lj3g3v2576270, Lj4g3v0631140, Lj4g3v1319260, Lj4g3v1330880, Lj4g3v1331150,
Lj4g3v1331550, Lj4g3v1331570, Lj4g3v1597150, Lj4g3v2139360, Lj4g3v2139380, Lj4g3v2139390, Lj4g3v2139420, Lj4g3v2265040, Lj4g3v2728290, Lj5g3v0433480, Lj5g3v0586520, Lj5g3v1203330, Lj5g3v1605730, Lj5g3v1605740, Lj5g3v1605760, Lj6g3v1094840, Lj6g3v1318470, Lj6g3v1318490, Lj6g3v1318500, Lj6g3v1318530, Lj6g3v1915800, Lj6g3v2158600, Ljmitog3v0000750

Regulon: Lj2g3v1728900 targets
